One carbon pool by folate in Dehalobacter sp. DCA
Subsystem of Path2Models BMID000000142248, a genome-scale metabolic model of Dehalobacter sp. DCA. It holds 22 reactions and 16 genes.
The model assigns no subsystems; reactions are grouped by the KEGG pathway of their KEGG reaction, so a group may be only a fragment of its pathway. Arrows are two-way because the pipeline did not curate directions.

reaction | equation | compartment | EC | gene rule | PMID
MNXR2619_i: 5,10-Methylenetetrahydrofolate:glycine hydroxymethyltransferase | (6R)-5,10-methylenetetrahydrofolate + H2O + glycine <-> L-serine + (6S)-5,6,7,8-tetrahydrofolate | intracellular | 2.1.2.1 | DHBDCA_p2885 | -
MNXR2551_i: 10-Formyltetrahydrofolate:5'-phosphoribosylglycinamide formyltransferase | H(+) + N(2)-formyl-N(1)-(5-phospho-D-ribosyl)glycinamide(2-) + (6S)-5,6,7,8-tetrahydrofolate <-> 10-formyltetrahydrofolate(2-) + N(1)-(5-phospho-D-ribosyl)glycinamide(1-) | intracellular | 2.1.2.2 | DHBDCA_p2186 or DHBDCA_p2185 or DHBDCA_p235 | -
MNXR588_i: 10-Formyltetrahydrofolate:5'-phosphoribosyl-5-amino-4-imidazolecarboxamide formyltransferase | 10-formyltetrahydrofolate(2-) + 5-amino-1-(5-phospho-D-ribosyl)imidazole-4-carboxamide(2-) <-> 5-formamido-1-(5-phospho-D-ribosyl)imidazole-4-carboxamide(2-) + (6S)-5,6,7,8-tetrahydrofolate | intracellular | 2.1.2.3 | DHBDCA_p2185 or DHBDCA_p2186 or DHBDCA_p235 | -
MNXR3495_i: 5-Methyltetrahydrofolate:L-homocysteine S-methyltransferase | L-methionine zwitterion + (6S)-5,6,7,8-tetrahydrofolate <-> homocysteine zwitterion + 5-methyltetrahydrofolate(2-) | intracellular | 2.1.1.13, 2.1.1.14 | DHBDCA_p1157 or DHBDCA_p1223 or DHBDCA_p1714 or DHBDCA_p2017 or DHBDCA_p232 | -
MNXR3645_i: 5-methyltetrahydrofolate:NADP+ oxidoreductase | H(+) + (6R)-5,10-methylenetetrahydrofolate + NADPH <-> 5-methyltetrahydrofolate(2-) + NADP(+) | intracellular | 1.5.1.20, 1.7.99.5 | DHBDCA_p2183 or DHBDCA_p2312 or DHBDCA_p237 | -
MNXR3644_i: 5-methyltetrahydrofolate:NAD+ oxidoreductase | H(+) + NADH(2-) + (6R)-5,10-methylenetetrahydrofolate <-> 5-methyltetrahydrofolate(2-) + NAD(+) | intracellular | 1.5.1.20 | DHBDCA_p2183 or DHBDCA_p2312 or DHBDCA_p237 | -
MNXR8683_i: 5-methyltetrahydrofolate:ferredoxin oxidoreductase | 2 H(+) + 2 reduced ferredoxin + (6R)-5,10-methylenetetrahydrofolate <-> 2 oxidized ferredoxin + 5-methyltetrahydrofolate(2-) | intracellular | 1.5.7.1 | DHBDCA_p2183 or DHBDCA_p2312 or DHBDCA_p237 | -
MNXR14705_i: 5,6,7,8-tetrahydrofolate:NAD+ oxidoreductase | H(+) + NADH(2-) + dihydrofolate(2-) <-> (6S)-5,6,7,8-tetrahydrofolate + NAD(+) | intracellular | 1.5.1.3 | DHBDCA_p1911 | -
MNXR14999_i: dihydrofolate:NAD+ oxidoreductase | H(+) + NADH(2-) + folate <-> dihydrofolate(2-) + NAD(+) | intracellular | 1.5.1.3 | DHBDCA_p1911 | -
MNXR1561_i: 5,6,7,8-tetrahydrofolate:NADP+ oxidoreductase | H(+) + dihydrofolate(2-) + NADPH <-> NADP(+) + (6S)-5,6,7,8-tetrahydrofolate | intracellular | 1.5.1.3 | DHBDCA_p1911 | -
MNXR2269_i: dihydrofolate:NADP+ oxidoreductase | H(+) + NADPH + folate <-> dihydrofolate(2-) + NADP(+) | intracellular | 1.5.1.3 | DHBDCA_p1911 | -
MNXR3642_i: 5,10-methylenetetrahydrofolate:NADP+ oxidoreductase | (6R)-5,10-methylenetetrahydrofolate + NADP(+) <-> (6R)-5,10-methenyltetrahydrofolate + NADPH | intracellular | 1.5.1.5 | DHBDCA_p233 | -
MNXR15637_i: R04326 | H2O + N(1)-(5-phospho-D-ribosyl)glycinamide(1-) + (6R)-5,10-methenyltetrahydrofolate <-> 2 H(+) + N(2)-formyl-N(1)-(5-phospho-D-ribosyl)glycinamide(2-) + (6S)-5,6,7,8-tetrahydrofolate | intracellular | 2.1.2.2 | DHBDCA_p2186 | -
MNXR55425_i: 10-Formyltetrahydrofolate:L-methionyl-tRNA N-formyltransferase | (6S)-5,6,7,8-tetrahydrofolate + N-formylmethionyl-tRNA(fMet) <-> 10-formyltetrahydrofolate(2-) + Met-tRNA(Met) | intracellular | 2.1.2.9 | DHBDCA_p2179 | -
MNXR3641_i: 5,10-Methenyltetrahydrofolate 5-hydrolase (decyclizing) | H2O + (6R)-5,10-methenyltetrahydrofolate <-> H(+) + 10-formyltetrahydrofolate(2-) | intracellular | 3.5.4.9, 6.3.4.3 | DHBDCA_p233 | -
MNXR2319_i: Formate:tetrahydrofolate ligase (ADP-forming) | ATP + formate + (6S)-5,6,7,8-tetrahydrofolate <-> 10-formyltetrahydrofolate(2-) + ADP + phosphate | intracellular | 3.5.4.9, 6.3.4.3 | DHBDCA_p235 or DHBDCA_p2185 or DHBDCA_p2186 | -
MNXR14706_i: 5,6,7,8-tetrahydrofolate:NAD+ oxidoreductase | 2 H(+) + 2 NADH(2-) + folate <-> (6S)-5,6,7,8-tetrahydrofolate + 2 NAD(+) | intracellular | 1.5.1.3 | DHBDCA_p1911 | -
MNXR3643_i: 5,10-methylenetetrahydrofolate:NAD+ oxidoreductase | (6R)-5,10-methylenetetrahydrofolate + NAD(+) <-> NADH(2-) + (6R)-5,10-methenyltetrahydrofolate | intracellular | 1.5.1.15, 1.5.1.5 | DHBDCA_p233 | -
MNXR55443_i: 5-Formyltetrahydrofolate cyclo-ligase (ADP-forming) | H(+) + ATP + 5-Formyltetrahydrofolate <-> H(+) + (6R)-5,10-methenyltetrahydrofolate + ADP + phosphate | intracellular | 6.3.3.2 | DHBDCA_p1618 | -
MNXR14707_i: 5,6,7,8-tetrahydrofolate:NADP+ oxidoreductase | 2 H(+) + 2 NADPH + folate <-> 2 NADP(+) + (6S)-5,6,7,8-tetrahydrofolate | intracellular | 1.5.1.3 | DHBDCA_p1911 | -
MNXR14750_i: 5,10-Methylenetetrahydrofolate:D-alanine 2-hydroxymethyltransferase | D-alanine zwitterion + (6R)-5,10-methylenetetrahydrofolate + H2O <-> 2-methylserine zwitterion + (6S)-5,6,7,8-tetrahydrofolate | intracellular | 2.1.2.7 | DHBDCA_p2885 | -
MNXR55550_i: S-aminomethyldihydrolipoylprotein:(6S)-tetrahydrofolate aminomethyltransferase (ammonia-forming) | NH4(+) + dihydrolipoylprotein + (6R)-5,10-methylenetetrahydrofolate <-> (6S)-5,6,7,8-tetrahydrofolate + S(8)-aminomethyldihydrolipoylprotein | intracellular | 2.1.2.10 | DHBDCA_p2885 | -

Genes: DHBDCA_p2186, DHBDCA_p2185, DHBDCA_p235, DHBDCA_p2885, DHBDCA_p1157, DHBDCA_p1223, DHBDCA_p1714, DHBDCA_p2017, DHBDCA_p232, DHBDCA_p1911, DHBDCA_p2183, DHBDCA_p2312, DHBDCA_p237, DHBDCA_p233, DHBDCA_p1618, DHBDCA_p2179